Moraxella sp. ZY210820

Carbohydrate-active enzymes of this genome, by CAZy family (locus or protein name [GenBank protein]).
Taxonomy ID: 2904123
Lineage: cellular organisms; Bacteria; Pseudomonadati; Pseudomonadota; Gammaproteobacteria; Moraxellales; Moraxellaceae; Nasibacterium
Glycoside Hydrolases (GH) in 9 proteins; GlycosylTransferases (GT) in 23 proteins; Carbohydrate Esterases (CE) in 1 proteins; Carbohydrate-Binding Modules (CBM) in 4 proteins

GH3 (1): LU301_07180 (NagZ) [WLF83055.1]
GH23 (3): LU301_11550 [WLF83859.1]; LU301_03365 [WLF84527.1]; LU301_04510 [WLF85069.1]
GH23+CBM50+CBM50+CBM50+CBM50+CBM50+CBM50 (1): LU301_02305 [WLF84351.1]
GH24 (1): LU301_05165 [WLF84856.1]
GH103 (1): LU301_10030 [WLF83582.1]
GHnc (2): LU301_08610 [WLF83319.1]; LU301_07740 (MltG) [WLF83160.1]
GT1 (1): LU301_03555 [WLF84563.1]
GT2 (3): LU301_06955 [WLF83020.1]; LU301_01150 [WLF84146.1]; LU301_08600 [WLF83317.1]
GT4 (4): LU301_10605 [WLF83689.1]; LU301_10615 [WLF83691.1]; LU301_06950 [WLF83019.1]; LU301_11540 [WLF85129.1]
GT8 (2): LU301_02410 (fragment) [WLF84368.1]; LU301_04780 (fragment) [WLF85075.1]
GT8+GT2 (1): LU301_09475 [WLF83482.1]
GT19 (1): LU301_07710 (LpxB) [WLF83154.1]
GT25 (2): LU301_06940 [WLF83017.1]; LU301_06930 [WLF83015.1]
GT28 (1): LU301_11680 (MurG) [WLF85132.1]
GT30 (1): LU301_10685 [WLF83705.1]
GT32 (1): LU301_06935 [WLF83016.1]
GT41 (1): LU301_00705 [WLF84066.1]
GT51 (3): LU301_01015 [WLF84123.1]; LU301_10010 (MtgA) [WLF83578.1]; LU301_07570 (MrcB) [WLF83129.1]
GT119 (1): LU301_08605 (RodA) [WLF83318.1]
CE11 (1): LU301_11650 (LpxC) [WLF83876.1]
CBM50 (3): LU301_03805 [WLF84608.1]; LU301_08090 (LysM) [WLF83223.1]; LU301_11020 [WLF83760.1]